# Lysine degradation - Christiangramia flava
KEGG pathway gfl00310
Organism: Christiangramia flava (Prokaryotes > Bacteria > Bacteroidota > Christiangramia)
Derived from the reference map by orthology, which does not show that the pathway is active here.
Class: Metabolism > Amino acid metabolism

Reactions:
  5-Oxopentanoate <=> Glutarate. 5-Oxopentanoate + NAD+ + H2O <=> Glutarate + NADH + H+ (R02401, EC 1.2.1.20). Catalysed by succinate-semialdehyde dehydrogenase / glutarate-semialdehyde dehydrogenase: GRFL_2842, GRFL_3202.
  Glutaryl-CoA => Crotonoyl-CoA. Glutaryl-CoA + Electron-transferring flavoprotein <=> Crotonoyl-CoA + Reduced electron-transferring flavoprotein + CO2 (R02488, EC 1.3.8.6). Catalysed by glutaryl-CoA dehydrogenase: GRFL_1901, GRFL_2098.
  Acetoacetyl-CoA => Acetyl-CoA. 2 Acetyl-CoA <=> CoA + Acetoacetyl-CoA (R00238, EC 2.3.1.9). Catalysed by acetyl-CoA C-acetyltransferase: GRFL_3196.
  L-2-Aminoadipate 6-semialdehyde <=> L-2-Aminoadipate (R13037). Catalysed by L-aminoadipate-semialdehyde dehydrogenase: GRFL_1508.
  [Dihydrolipoyllysine-residue succinyltransferase] S-glutaryldihydrolipoyllysine => Glutaryl-CoA. Glutaryl-CoA + Enzyme N6-(dihydrolipoyl)lysine <=> CoA + [Dihydrolipoyllysine-residue succinyltransferase] S-glutaryldihydrolipoyllysine (R02571, EC 2.3.1.61). Catalysed by 2-oxoglutarate dehydrogenase E2 component (dihydrolipoamide succinyltransferase): GRFL_1172, GRFL_2560.
  Enzyme N6-(dihydrolipoyl)lysine => Enzyme N6-(lipoyl)lysine. Enzyme N6-(dihydrolipoyl)lysine + NAD+ <=> Enzyme N6-(lipoyl)lysine + NADH + H+ (R07618, EC 1.8.1.4). Catalysed by dihydrolipoyl dehydrogenase: GRFL_0226, GRFL_3427, GRFL_3601.
  4-Trimethylammoniobutanal => 4-Trimethylammoniobutanoate. 4-Trimethylammoniobutanal + NAD+ + H2O <=> 4-Trimethylammoniobutanoate + NADH + H+ (R03283, EC 1.2.1.3). Catalysed by aldehyde dehydrogenase (NAD+): GRFL_2189.
